Translation factors in Candidatus Endomicrobium trichonymphae Rs-D17

Genome GCF_000146025.2 (Other_Bacteria); 10 of 21 orthologous groups present.

- TufA, Translation elongation factor EF-Tu, a GTPase (COG0050): H0I88_RS00605 (WP_015423092.1, 399 aa)
- Pth, Peptidyl-tRNA hydrolase (COG0193; EC 3.1.1.29): H0I88_RS05305 (WP_015423712.1, 194 aa)
- PrfA, Protein chain release factor RF1 (COG0216): H0I88_RS01275 (WP_125266976.1, 361 aa)
- Efp, Translation elongation factor P (EF-P)/translation initiation factor 5A (eIF-5A) (COG0231): H0I88_RS01325 (WP_015423200.1, 185 aa)
- Tsf, Translation elongation factor EF-Ts (COG0264): H0I88_RS02915 (WP_015423412.1, 198 aa)
- InfC, Translation initiation factor IF-3 (COG0290): H0I88_RS02040 (WP_015423301.1, 182 aa)
- InfA, Translation initiation factor IF-1 (COG0361): H0I88_RS00725 (WP_015423116.1, 72 aa)
- FusA, Translation elongation factor EF-G, a GTPase (COG0480): H0I88_RS00600 (WP_015423091.1, 693 aa)
- InfB, Translation initiation factor IF-2, a GTPase (COG0532): H0I88_RS01600 (WP_015423245.1, 759 aa)
- PrfB, Protein chain release factor PrfB (COG1186): H0I88_RS02350 (WP_198407729.1, 344 aa), H0I88_RS02865 (WP_015423407.1, 136 aa)
Not found in this genome: SUI1 (COG0023), SUI2 (COG1093), GCD2 (COG1184), eRF1 (COG1503), GCD7 (COG1601), TIF6 (COG1976), EFB1 (COG2092), SelB (COG3276), PrfC (COG4108), TEF1 (COG5256), GCD11 (COG5257)
